Oxidative Phosphorylation in Sporomusa malonica DSM 5090
Subsystem of EMBL GEMs Sporomusa malonica DSM 5090, a genome-scale metabolic model of Sporomusa malonica DSM 5090. It holds 16 reactions and 24 genes.
The model file names no subsystems; reactions are grouped by the subsystem or pathway that their identifiers have in BiGG, VMH, KEGG or MetaCyc, so a group may be only a fragment of its pathway.

- ATP [cytosol] + H2O [cytosol] + Calcium [extracellular space] → ADP [cytosol] + Calcium [cytosol] + H+ [cytosol] + Phosphate [cytosol]. Calcium transport via ABC system (EC 3.6.3.8), encoded by WP_084576514.1.
- Formate [cytosol] + 3 H+ [cytosol] + Ubiquinone-8 [cytosol] → CO2 [cytosol] + Ubiquinol-8 [cytosol] + 2 H+ [extracellular space]. Formate dehydrogenase (quinone-8: 2 protons) (EC 1.2.2.1), encoded by WP_084573952.1.
- Glycerol 3-phosphate + Ubiquinone-8 → Dihydroxyacetone phosphate + Ubiquinol-8 in the cytosol. Glycerol-3-phosphate dehydrogenase (ubiquinone-8), encoded by WP_084574244.1 and WP_084574246.1 and WP_084574248.1.
- 2 H+ [cytosol] + H2 [cytosol] + Ubiquinone-8 [cytosol] → Ubiquinol-8 [cytosol] + 2 H+ [periplasm]. Hydrogenase (ubiquinone-8: 2 protons) (periplasm), encoded by WP_084576108.1 and WP_084576109.1 and WP_084576110.1.
- L-Lactate + Ubiquinone-8 → Pyruvate + Ubiquinol-8 in the cytosol. L-Lactate dehydrogenase (ubiquinone) (EC 1.1.2.3), encoded by WP_084574202.1 or (WP_084575903.1 and WP_084575904.1 and WP_084575914.1) or (WP_084575904.1 and WP_084575914.1 and WP_084577687.1).
- 5 H+ + 3 NADH + Nitrite → 2 H2O + 3 NAD+ + Ammonium in the cytosol. Nitrite Reductase (NADH) (EC 1.7.1.4), encoded by WP_084576916.1.
- H+ + NADPH + Oxidized thioredoxin → NADP+ + Reduced thioredoxin in the cytosol. Thioredoxin reductase (NADPH) (EC 1.8.1.9), encoded by WP_084573763.1 or WP_084575876.1 or WP_084576331.1.
- 2 H+ [cytosol] + Menaquinol 8 [cytosol] + 0.5 O2 [cytosol] → H2O [cytosol] + Menaquinone 8 [cytosol] + 2 H+ [periplasm]. Cytochrome oxidase bd (menaquinol-8: 2 protons) (periplasm), encoded by WP_084575603.1 and WP_084575604.1 and WP_084575613.1 and WP_084575614.1.
- Glycerol 3-phosphate + Menaquinone 8 → Dihydroxyacetone phosphate + Menaquinol 8 in the cytosol. Glycerol-3-phosphate dehydrogenase (menaquinone-8), encoded by WP_084574244.1 and WP_084574246.1 and WP_084574248.1.
- 2 H+ [cytosol] + H2 [cytosol] + Menaquinone 8 [cytosol] → Menaquinol 8 [cytosol] + 2 H+ [periplasm]. Hydrogenase (menaquinone8: 2 protons) (periplasm), encoded by WP_084576108.1 and WP_084576109.1 and WP_084576110.1.
- L-Lactate + Menaquinone 8 → Menaquinol 8 + Pyruvate in the cytosol. L-Lactate dehydrogenase (menaquinone) (EC 1.1.2.3), encoded by WP_084574202.1 or (WP_084575903.1 and WP_084575904.1 and WP_084575914.1) or (WP_084575904.1 and WP_084575914.1 and WP_084577687.1).
- H+ + Menaquinone 8 + NADH → Menaquinol 8 + NAD+ in the cytosol. NADH dehydrogenase (menaquinone-8 & 0 protons), encoded by WP_084575625.1.
- H+ + Menaquinone 8 + NADPH → Menaquinol 8 + NADP+ in the cytosol. NADPH Quinone Reductase (Menaquinone-8), encoded by WP_084575625.1 or (WP_084573935.1 and WP_084575062.1).
- 2-Demethylmenaquinone 8 + Glycerol 3-phosphate → 2-Demethylmenaquinol 8 + Dihydroxyacetone phosphate in the cytosol. Glycerol-3-phosphate dehydrogenase (demethylmenaquinone-8) (EC 1.1.99.5), encoded by WP_084574244.1 and WP_084574246.1 and WP_084574248.1.
- 2-Demethylmenaquinol 8 [cytosol] + 2 H+ [periplasm] + Thiosulfate [periplasm] → 2-Demethylmenaquinone 8 [cytosol] + 2 H+ [cytosol] + Hydrogen sulfide [periplasm] + Sulfite [periplasm]. Thiosulfate Dehydrogenase Demethylmenaquinol 8  periplasm, no gene assigned.
- 2-Demethylmenaquinone 8 [cytosol] + 2 H+ [cytosol] + H2 [cytosol] → 2-Demethylmenaquinol 8 [cytosol] + 2 H+ [periplasm]. Hydrogenase (Demethylmenaquinone-8: 2 protons) (periplasm) (EC 1.18.99.1), encoded by WP_084576108.1 and WP_084576109.1 and WP_084576110.1.

Genes: WP_084576514.1, WP_084575603.1, WP_084575604.1, WP_084575613.1, WP_084575614.1, WP_084573952.1, WP_084574244.1, WP_084574246.1, WP_084574248.1, WP_084576108.1, WP_084576109.1, WP_084576110.1, WP_084574202.1, WP_084575903.1, WP_084575904.1, WP_084575914.1, WP_084577687.1, WP_084575625.1, WP_084573935.1, WP_084575062.1, WP_084576916.1, WP_084573763.1, WP_084575876.1, WP_084576331.1